Arginine and proline metabolism in unclassified Lachnospiraceae (metagenomic species pangenome msp_0863)
Subsystem of Gut microbiome atlas model msp_0863, a genome-scale metabolic model of unclassified Lachnospiraceae (metagenomic species pangenome msp_0863). It holds 20 reactions.
The model file names no subsystems; reactions are grouped by the subsystem or pathway that their identifiers have in BiGG, VMH, KEGG or MetaCyc, so a group may be only a fragment of its pathway.

1. L-Arginine carboxy-lyase, EC 4.1.1.19
   L-Arginine + H+ -> CO2 + Agmatine  (cytosol)

2. Agmatine amidinohydrolase, EC 3.5.3.11
   H2O + Agmatine -> Urea + Putrescine  (cytosol)

3. Acetyl-CoA:alkane-alpha,omega-diamine N-acetyltransferase, EC 2.3.1.57
   Acetyl-CoA + Putrescine -> CoA + H+ + N-Acetylputrescine  (cytosol)

4. Agmatine iminohydrolase, EC 3.5.3.12
   H2O + Agmatine -> NH3 + N-Carbamoylputrescine  (cytosol)

5. N-Carbamoylputrescine amidohydrolase, EC 3.5.1.53
   H2O + 2 H+ + N-Carbamoylputrescine -> CO2 + NH3 + Putrescine  (cytosol)

6. L-Proline:NAD+ 5-oxidoreductase, EC 1.5.1.2
   NAD + L-Proline <-> NADH + H+ + 1-Pyrroline-5-carboxylate  (cytosol)

7. L-Proline:NADP+ 5-oxidoreductase, EC 1.5.1.2
   NADP + L-Proline <-> NADPH + H+ + 1-Pyrroline-5-carboxylate  (cytosol)

8. N2-Acetyl-L-ornithine:2-oxoglutarate aminotransferase, EC 2.6.1.11
   2-Oxoglutarate + N-Acetylornithine <-> L-Glutamate + 2-Acetamido-5-oxopentanoate  (cytosol)

9. ATP:L-glutamate 5-phosphotransferase, EC 2.7.2.11
   ATP + L-Glutamate + H+ <-> ADP + L-Glutamyl 5-phosphate  (cytosol)

10. L-Glutamate-5-semialdehyde:NADP+ 5-oxidoreductase (phosphorylationg), EC 1.2.1.41
   NADP + Phosphate + L-Glutamate5-semialdehyde <-> NADPH + L-Glutamyl 5-phosphate  (cytosol)

11. Acetyl-CoA:L-glutamate N-acetyltransferase, EC 2.3.1.1
   Acetyl-CoA + L-Glutamate -> CoA + H+ + N-Acetyl-L-glutamate  (cytosol)

12. N2-Acetyl-L-ornithine:L-glutamate N-acetyltransferase, EC 2.3.1.35
   L-Glutamate + N-Acetylornithine <-> Ornithine + N-Acetyl-L-glutamate  (cytosol)

13. L-Ornithine carboxy-lyase, EC 4.1.1.17
   Ornithine + H+ -> CO2 + Putrescine  (cytosol)

14. Carbamoyl-phosphate:L-ornithine carbamoyltransferase, EC 2.1.3.3
   Ornithine + Carbamoylphosphate -> Phosphate + 2 H+ + Citrulline  (cytosol)

15. L-Arginine,NADPH:oxygen oxidoreductase (nitric-oxide-forming), EC 1.14.13.39
   3 NADPH + 4 O2 + 2 L-Arginine + 3 H+ <-> 4 H2O + 3 NADP + 2 Citrulline + 2 NO  (cytosol)

16. ATP:N-acetyl-L-glutamate 5-phosphotransferase, EC 2.7.2.8
   ATP + H+ + N-Acetyl-L-glutamate <-> ADP + n-acetylglutamyl-phosphate  (cytosol)

17. N-Acetyl-L-glutamate-5-semialdehyde:NADP+ 5-oxidoreductase, EC 1.2.1.38
   NADP + Phosphate + 2-Acetamido-5-oxopentanoate <-> NADPH + n-acetylglutamyl-phosphate  (cytosol)

18. 5-Aminopentanoate:lipoate oxidoreductase (cyclizing), EC 1.4.1.12, 1.21.4.1
   H+ + D-Proline + Dihydrolipoate -> 5-Aminopentanoate + Lipoate  (cytosol)

19. trans-4-Hydroxy-L-proline:NAD+ 5-oxidoreductase, EC 1.5.1.2, 1.5.1.12
   NAD + trans-4-Hydroxy-L-proline <-> NADH + H+ + 3-Hydroxy-L-1-pyrroline-5-carboxylate  (cytosol)

20. trans-4-Hydroxy-L-proline:NADP+ 5-oxidoreductase, EC 1.5.1.2, 1.5.1.12
   NADP + trans-4-Hydroxy-L-proline <-> NADPH + H+ + 3-Hydroxy-L-1-pyrroline-5-carboxylate  (cytosol)